Methylglyoxal Metabolism in Paracoccus tibetensis CGMCC 1 8925
Subsystem of EMBL GEMs Paracoccus tibetensis CGMCC 1 8925, a genome-scale metabolic model of Paracoccus tibetensis CGMCC 1 8925. It holds 4 reactions and 7 genes.
The model file names no subsystems; reactions are grouped by the subsystem or pathway that their identifiers have in BiGG, VMH, KEGG or MetaCyc, so a group may be only a fragment of its pathway.

- Dihydroxyacetone phosphate -> Methylglyoxal + Phosphate in the cytosol. Methylglyoxal synthase (EC 4.2.3.3), encoded by WP_090741906.1 (can also be spontaneous).
- H+ + Methylglyoxal + Nicotinamide adenine dinucleotide phosphate - reduced -> Acetol + Nicotinamide adenine dinucleotide phosphate in the cytosol. Aldose reductase (methylglyoxal) (EC 1.1.1.-), encoded by WP_090744173.1 or WP_090744724.1 or WP_090746883.1.
- Reduced glutathione + Methylglyoxal -> (R)-S-Lactoylglutathione in the cytosol. Lactoylglutathione lyase (EC 4.4.1.5), encoded by WP_090740213.1 or WP_090747616.1.
- H2O + (R)-S-Lactoylglutathione -> Reduced glutathione + H+ + D-Lactate in the cytosol. Hydroxyacylglutathione hydrolase (EC 3.1.2.6), encoded by WP_090746309.1.